Folate metabolism in Bacteroides coprosuis DSM 18011
Subsystem of AGORA2 Bacteroides coprosuis DSM 18011, a genome-scale metabolic model of Bacteroides coprosuis DSM 18011, version 2.01. It holds 24 reactions and 19 genes.

1. 4-amino-4-deoxychorismate synthase (ADCS), EC 2.6.1.85
   chorismate + L-glutamine => 4-amino-4-deoxychorismate + L-glutamate  (cytosol)
   Genes: BCOP_RS00055

2. 4-aminobenzoate synthase (ADCL), EC 4.1.3.38
   4-amino-4-deoxychorismate => 4-Aminobenzoate + H+ + Pyruvate  (cytosol)
   Genes: BCOP_RS00050

3. dihydropteroate synthase (DHPS), EC 2.5.1.15
   2-Amino-4-hydroxy-6-hydroxymethyl-7,8-dihydropteridine + 4-Aminobenzoate => Dihydropteroate + H2O  (cytosol)
   Genes: BCOP_RS02875

4. dihydrofolate synthase (DHFS), EC 6.3.2.12
   ATP + Dihydropteroate + L-glutamate => ADP + 7,8-Dihydrofolate + H+ + phosphate  (cytosol)
   Genes: BCOP_RS05700 and BCOP_RS05700

5. dihydrofolate reductase (DHFOR2), EC 1.5.1.3
   7,8-Dihydrofolate + NADP+ <=> Folate + NADPH  (cytosol)
   Genes: BCOP_RS00320 or BCOP_RS08670 or BCOP_RS08660

6. Dihydrofolate Reductase (DHFR), EC 1.5.1.3
   7,8-Dihydrofolate + H+ + NADPH <=> NADP+ + 5,6,7,8-Tetrahydrofolate  (cytosol)
   Genes: BCOP_RS08670 or BCOP_RS00320 or BCOP_RS08660

7. TetrahydrofolateL-glutamate gamma-ligase (ADP-forming) (FPGS_tm), EC 6.3.2.17
   ATP + L-glutamate + 5,6,7,8-Tetrahydrofolate => ADP + H+ + phosphate + Tetrahydrofolyl-[Glu](2)  (cytosol)
   Genes: BCOP_RS05700 and BCOP_RS05700

8. Formate-Tetrahydrofolate Ligase (FTHFL), EC 6.3.2.17
   ATP + Formate + 5,6,7,8-Tetrahydrofolate => 10-Formyltetrahydrofolate + ADP + phosphate  (cytosol)
   Genes: BCOP_RS10425

9. Folylpolyglutamate Synthetase (10Fthf) (FPGS7), EC 6.3.2.17
   10-Formyltetrahydrofolate + ATP + 4 L-glutamate => 10-formyltetrahydrofolate-[Glu](5) + ADP + 3 H2O + H+ + phosphate  (cytosol)
   Genes: BCOP_RS05700 and BCOP_RS05700

10. Methenyltetrahydrofolate Cyclohydrolase (MTHFC), EC 3.5.4.9
   H2O + 5,10-Methenyltetrahydrofolate <=> 10-Formyltetrahydrofolate + H+  (cytosol)
   Genes: BCOP_RS10425 or (BCOP_RS11570 and BCOP_RS11570)

11. Glutamate formiminotransferase (EC 2.1.2.5) @ Glutamate formyltransferase (GLUFORT)
   5-Formiminotetrahydrofolate + L-glutamate <=> N-Formimidoyl-L-glutamate + H+ + 5,6,7,8-Tetrahydrofolate  (cytosol)
   Genes: BCOP_RS06340

12. dihydropteroate synthase (FOLD3), EC 2.5.1.15
   2-Amino-4-hydroxy-6-hydroxymethyl-7,8-dihydropteridine diphosphate + 4-Aminobenzoate => Dihydropteroate + Diphosphate  (cytosol)
   Genes: BCOP_RS02875

13. alkaline phosphatase (Dihydroneopterin) (AKP1), EC 3.1.3.1
   7,8-dihydroneopterin 3-triphosphate(4-) + 3 H2O => Dihydroneopterin + 2 H+ + 3 phosphate  (cytosol)
   Genes: BCOP_RS02970 or BCOP_RS12310

14. dihydroneopterin aldolase (DHNPA), EC 4.1.2.25
   Dihydroneopterin => 2-Amino-4-hydroxy-6-hydroxymethyl-7,8-dihydropteridine + glycolaldehyde  (cytosol)
   Genes: BCOP_RS00020

15. 2-amino-4-hydroxy-6-hydroxymethyldihydropteridine diphosphokinase (HPPK), EC 2.7.6.3
   2-Amino-4-hydroxy-6-hydroxymethyl-7,8-dihydropteridine + ATP => 2-Amino-4-hydroxy-6-hydroxymethyl-7,8-dihydropteridine diphosphate + AMP + H+  (cytosol)
   Genes: BCOP_RS01855

16. Meso-diaminopimelate D-dehydrogenase (DAPMDH), EC 1.4.1.16
   meso-2,6-Diaminoheptanedioate + H2O + NADP+ <=> H+ + L-2-Amino-6-oxopimelate + NADPH + Ammonium  (cytosol)
   Genes: BCOP_RS00100

17. Formiminotetrahydrofolate Cyclodeaminase (Ec 4.3.1.4) (FORTHFC), EC 3.2.1.18
   5-Formiminotetrahydrofolate + 2 H+ <=> 5,10-Methenyltetrahydrofolate + Ammonium  (cytosol)
   Genes: BCOP_RS06350

18. Methylenetetrahydrofolate Dehydrogenase (NADP) (MTHFD), EC 1.5.1.5
   5,10-Methylenetetrahydrofolate + NADP+ <=> 5,10-Methenyltetrahydrofolate + NADPH  (cytosol)
   Genes: BCOP_RS11570 and BCOP_RS11570

19. 5-Formethyltetrahydrofolate Cyclo-Ligase (FTHFCL), EC 6.3.3.2
   5-formyltetrahydrofolate(2-) + ATP => ADP + 5,10-Methenyltetrahydrofolate + phosphate  (cytosol)
   Genes: BCOP_RS04930

20. methylenetetrahydrofolate reductase NADPH2 (METFR), EC 1.5.1.20
   5-Methyltetrahydrofolate + NADP+ <=> 2 H+ + 5,10-Methylenetetrahydrofolate + NADPH  (cytosol)
   Genes: BCOP_RS03515

21. GTP 7, 8-8, 9-Dihydrolase (r0120), EC 3.5.4.16
   GTP + H2O => Formamidopyrimidine nucleoside triphosphate  (cytosol)
   Genes: BCOP_RS00695

22. Formamidopyrimidine Nucleoside Triphosphate 7, 8-8, 9-Dihydrolase (r0775), EC 3.5.4.16
   Formamidopyrimidine nucleoside triphosphate + H2O => 2,5-Diaminopyrimidine nucleoside triphosphate + Formate + H+  (cytosol)
   Genes: BCOP_RS00695

23. GTP 7, 8-8, 9-Dihydrolase (r0777), EC 3.5.4.16
   2,5-Diaminopyrimidine nucleoside triphosphate => 2,5-Diamino-6-(5-triphosphoryl-3,4-trihydroxy-2-oxopentyl)- amino-4-oxopyrimidine  (cytosol)
   Genes: BCOP_RS00695

24. 2-Amino-4-Hydroxy-6- (Erythro-1, 2, 3-Trihydroxypropyl) Dihydropteridine Triphosphate 7, 8-8, 9-Dihydrolase (r0708), EC 3.5.4.16
   7,8-dihydroneopterin 3-triphosphate(4-) + H2O => 2,5-Diamino-6-(5-triphosphoryl-3,4-trihydroxy-2-oxopentyl)- amino-4-oxopyrimidine  (cytosol)
   Genes: BCOP_RS00695

Genes: BCOP_RS00050, BCOP_RS00055, BCOP_RS02970, BCOP_RS12310, BCOP_RS00100, BCOP_RS00320, BCOP_RS08670, BCOP_RS08660, BCOP_RS05700, BCOP_RS00020, BCOP_RS02875, BCOP_RS06350, BCOP_RS04930, BCOP_RS10425, BCOP_RS06340, BCOP_RS01855, BCOP_RS03515, BCOP_RS11570, BCOP_RS00695